A KEGG organism pathway
Organism: Rouxiella badensis subsp. acadiensis (Prokaryotes > Bacteria > Enterobacteria > Rouxiella)
Derived from the reference map by orthology, which does not show that the pathway is active here.

## Reactions
* 5-Aminopentanoate <=> 5-Oxopentanoate. 5-Aminopentanoate + 2-Oxoglutarate <=> 5-Oxopentanoate + L-Glutamate (R02274, EC 2.6.1.48). Catalysed by 4-aminobutyrate aminotransferase / (S)-3-amino-2-methylpropionate transaminase / 5-aminovalerate transaminase: gabT (H2866_20230).
* 5-Oxopentanoate <=> Glutarate. 5-Oxopentanoate + NAD+ + H2O <=> Glutarate + NADH + H+ (R02401, EC 1.2.1.20). Catalysed by succinate-semialdehyde dehydrogenase / glutarate-semialdehyde dehydrogenase: H2866_10055, H2866_13950.
* Crotonoyl-CoA => (S)-3-Hydroxybutanoyl-CoA. (S)-3-Hydroxybutanoyl-CoA <=> Crotonoyl-CoA + H2O (R03026, EC 4.2.1.17). Catalysed by 3-hydroxyacyl-CoA dehydrogenase / enoyl-CoA hydratase / 3-hydroxybutyryl-CoA epimerase: fadJ (H2866_01770); 3-hydroxyacyl-CoA dehydrogenase / enoyl-CoA hydratase / 3-hydroxybutyryl-CoA epimerase / enoyl-CoA isomerase: fadB (H2866_09320).
* (S)-3-Hydroxybutanoyl-CoA <=> Acetoacetyl-CoA. (S)-3-Hydroxybutanoyl-CoA + NAD+ <=> Acetoacetyl-CoA + NADH + H+ (R01975, EC 1.1.1.35). Catalysed by 3-hydroxyacyl-CoA dehydrogenase / enoyl-CoA hydratase / 3-hydroxybutyryl-CoA epimerase: fadJ; 3-hydroxyacyl-CoA dehydrogenase / enoyl-CoA hydratase / 3-hydroxybutyryl-CoA epimerase / enoyl-CoA isomerase: fadB.
* Acetoacetyl-CoA => Acetyl-CoA. 2 Acetyl-CoA <=> CoA + Acetoacetyl-CoA (R00238, EC 2.3.1.9). Catalysed by acetyl-CoA C-acetyltransferase: H2866_22100.
* L-Lysine <=> D-Lysine (R00460, EC 5.1.1.10). Catalysed by amino-acid racemase: H2866_01960.
* 2-Oxoadipate => (R)-2-Hydroxyglutarate. 2-Oxoadipate + Oxygen <=> (R)-2-Hydroxyglutarate + CO2 (R13011, EC 1.13.11.93). Catalysed by 2-oxoadipate dioxygenase/decarboxylase: H2866_22055.
* (R)-2-Hydroxyglutarate <=> 2-Oxoglutarate (R13036, EC 1.1.-.-). Catalysed by (R)-2-hydroxyglutarate dehydrogenase: H2866_15995.
* [Dihydrolipoyllysine-residue succinyltransferase] S-glutaryldihydrolipoyllysine => Glutaryl-CoA. Glutaryl-CoA + Enzyme N6-(dihydrolipoyl)lysine <=> CoA + [Dihydrolipoyllysine-residue succinyltransferase] S-glutaryldihydrolipoyllysine (R02571, EC 2.3.1.61). Catalysed by 2-oxoglutarate dehydrogenase E2 component (dihydrolipoamide succinyltransferase): odhB (H2866_13540).
* Enzyme N6-(dihydrolipoyl)lysine => Enzyme N6-(lipoyl)lysine. Enzyme N6-(dihydrolipoyl)lysine + NAD+ <=> Enzyme N6-(lipoyl)lysine + NADH + H+ (R07618, EC 1.8.1.4). Catalysed by dihydrolipoyl dehydrogenase: lpdA (H2866_11295).
* L-Lysine => Cadaverine. L-Lysine <=> Cadaverine + CO2 (R00462, EC 4.1.1.18). Catalysed by lysine decarboxylase: H2866_03815.
* 4-Trimethylammoniobutanal => 4-Trimethylammoniobutanoate. 4-Trimethylammoniobutanal + NAD+ + H2O <=> 4-Trimethylammoniobutanoate + NADH + H+ (R03283, EC 1.2.1.3). Catalysed by aldehyde dehydrogenase (NAD+): H2866_11695, H2866_20285.

The pathway described above: Lysine degradation - Rouxiella badensis subsp. acadiensis
KEGG pathway rbad00310
Class: Metabolism > Amino acid metabolism
